NAD de novo biosynthesis I (from aspartate)

Organism: Rhodobacter sphaeroides 2.4.1
Source: GCF_000012905Cyc 28.1 (computationally predicted pathway/genome database)

Identifier: PYRIDNUCSYN-PWY
Synonyms: nicotinamide adenine dinucleotide biosynthesis
Pathway class: NAD Biosynthesis
Evidence: computational

Reaction steps:
1. L-aspartate + dioxygen => H+ + 2-iminosuccinate + hydrogen peroxide (EC 1.4.3.16; L-ASPARTATE-OXID-RXN)
   enzyme: L-aspartate oxidase, encoded by sdhA (RSP_3147); evidence: computational, PMID 15189570
2. 2-iminosuccinate + glycerone phosphate => quinolinate + 2 H2O + phosphate (EC 2.5.1.72; QUINOLINATE-SYNTHA-RXN)
   no enzyme is linked to this step in the database
3. 5-phospho-α-D-ribose 1-diphosphate + quinolinate + 2 H+ => β-nicotinate D-ribonucleotide + diphosphate + CO2 (EC 2.4.2.19; QUINOPRIBOTRANS-RXN)
   enzyme: quinolinate phosphoribosyl transferase/molybdenum utilization protein ModD, encoded by modD (RSP_3873)
   enzyme: nicotinate-nucleotide pyrophosphorylase, encoded by RSP_2501
4. β-nicotinate D-ribonucleotide + ATP + H+ => nicotinate adenine dinucleotide + diphosphate (EC 2.7.7.18; NICONUCADENYLYLTRAN-RXN)
   enzyme: nicotinate-nucleotide adenylyltransferase, encoded by nadD (RSP_0586)
5. ammonium + ATP + nicotinate adenine dinucleotide => H+ + AMP + diphosphate + NAD+ (EC 6.3.1.5; NAD-SYNTH-NH3-RXN)
   enzyme: NAD(+) synthase, encoded by nadE (RSP_2333)
   enzyme: NH(3)-dependent NAD(+) synthetase, encoded by RSP_1822
6. ATP + nicotinate adenine dinucleotide + L-glutamine + H2O => H+ + L-glutamate + AMP + diphosphate + NAD+ (EC 6.3.5.1; NAD-SYNTH-GLN-RXN)
   enzyme: NH(3)-dependent NAD(+) synthetase, encoded by RSP_1822
   follows step 4

Genes (6): sdhA, modD, RSP_2501, nadD, nadE, RSP_1822
